vernolate biosynthesis I

Organism: Cucumis melo
Source: MuskmelonCyc enzyme list, placed on PMN pathways by enzyme name (computationally predicted pathway/genome database)

Identifier: PWY-6014
Synonyms: vernolic acid biosynthesis I
Pathway class: Vernolate Biosynthesis
Linked pathways: a [glycerolipid]-linoleate -> linoleate biosynthesis I (plants)
Evidence in the reference record: computational

Summary (from the reference record of this pathway):
Vernolic acid is an unusual fatty acid containing an epoxy bond. It was found in high concentration in seed oils of the Vernonia sp, Crepis palaestina as well as Euphorbia lagascae (from 60 up to 75%). Epoxy fatty acids are widely used as plastisizers. Divergent classes of enzymes have been reported to catalyze the synthesis of vernolic acid from linoleic acid. In developing seeds of Euphorbia lagascae, the epoxidation reaction can be catalyzed by a cytochrome P450 which acts on linoleic acid bound to phosphatidylcholine [PMID 8489257] as well as on free linoleic acids [PMID 8267615]. A peroxygenase was also reported in this plant to epoxidize free linoleic acid to vernolic acid [PMID 8267615]. In contrast, in Crepis palaestina, a fatty acid desaturase-like enzyme is involved [PMID 9572738].

Reactions in order:
1. a [glycerolipid]-linoleate + 2 ferrocytochrome b5 + dioxygen + 2 H+ => a [glycerolipid]-vernolate + 2 ferricytochrome b5 + H2O (EC 1.14.18; RXN-9703)
   enzyme: linoleate 12-epoxygenase, encoded by MELO3C031720.2, MELO3C032414.2, MELO3C024852.2, MELO3C007379.2, MELO3C033675.2, MELO3C012364.2, MELO3C012552.2, MELO3C028859.2, MELO3C015736.2, MELO3C021843.2, MELO3C021844.2, MELO3C021846.2, MELO3C021850.2, MELO3C021851.2, MELO3C024745.2, MELO3C034676.2, MELO3C034700.2, MELO3C034869.2, MELO3C019607.2, MELO3C034890.2, MELO3C019884.2, MELO3C030386.2, MELO3C030658.2, MELO3C031106.2

Genes (24): MELO3C031720.2, MELO3C032414.2, MELO3C024852.2, MELO3C007379.2, MELO3C033675.2, MELO3C012364.2, MELO3C012552.2, MELO3C028859.2, MELO3C015736.2, MELO3C021843.2, MELO3C021844.2, MELO3C021846.2, MELO3C021850.2, MELO3C021851.2, MELO3C024745.2, MELO3C034676.2, MELO3C034700.2, MELO3C034869.2, MELO3C019607.2, MELO3C034890.2, MELO3C019884.2, MELO3C030386.2, MELO3C030658.2, MELO3C031106.2
